MapMan bin: Lipid metabolism > fatty acid biosynthesis > citrate shuttle > mitochondrial dicarboxylate transporter
Species: Aquilegia oxysepala
Database: MapMan bin assignment (PLAZA 5.0)
Identifier: 5.1.1.1
Parent bin: Lipid metabolism > fatty acid biosynthesis > citrate shuttle

Genes assigned to this bin (1):
- Aqoxy1G00466
